Chromatin organisation > DNA methylation > RNA-independent DNA methylation > BAH-PHD-CPL chromatin silencing regulator complex > phosphatase component (CPL)
Physcomitrium patens, MapMan bin assignment (MapMan store resource 542)

Identifier: 12.5.2.7.3
Parent bin: Chromatin organisation > DNA methylation > RNA-independent DNA methylation > BAH-PHD-CPL chromatin silencing regulator complex

Genes assigned to this bin (2):
- pp3c7_6260v3.1
- pp3c11_20840v3.1
